Organism: Erwinia mallotivora. Proteins placed by automatic annotation (unreviewed entries).

Sub-pathway: L-glutamate and succinate from L-arginine
Step 1 of 5: arginine N-succinyltransferase (EC 2.3.1.109). Genes: astA (BG55_19345, A0A014N3Q8)
  succinyl-CoA + L-arginine = N(2)-succinyl-L-arginine + CoA + H(+) [RHEA:15185]
Step 2 of 5: N-succinylarginine dihydrolase (EC 3.5.3.23). Genes: astB (BG55_19355, A0A014NJS8)
  N(2)-succinyl-L-arginine + 2 H2O + 2 H(+) = N(2)-succinyl-L-ornithine + 2 NH4(+) + CO2 [RHEA:19533]
Step 4 of 5: succinylglutamate-semialdehyde dehydrogenase (EC 1.2.1.71). Genes: astD (BG55_19350, A0A014M7H7)
  N-succinyl-L-glutamate 5-semialdehyde + NAD(+) + H2O = N-succinyl-L-glutamate + NADH + 2 H(+) [RHEA:10812]
Step 5 of 5: succinylglutamate desuccinylase (EC 3.5.1.96). Genes: astE (BG55_19360, A0A014LWT3)
  N-succinyl-L-glutamate + H2O = L-glutamate + succinate [RHEA:15169]

Pathway: L-arginine degradation via AST pathway (amino-acid degradation) in Erwinia mallotivora.
